IMP biosynthesis via salvage pathway in Gopherus agassizii

Class: Purine metabolism. Proteins placed by automatic annotation (unreviewed entries).

Sub-pathway: IMP from AMP
Step 1 of 1: AMP deaminase (EC 3.5.4.6). Genes: ENSGAGG00000006352.1 (A0A452H0A8), ENSGAGG00000007302.1 (A0A452H3T3), ENSGAGG00000017665.1 (A0A452I906)
  AMP + H2O + H(+) = IMP + NH4(+) [RHEA:14777]

Sub-pathway: IMP from hypoxanthine
Step 1 of 1: hypoxanthine phosphoribosyltransferase (EC 2.4.2.8). Genes: ENSGAGG00000021401.1 (A0A452INU5)
  IMP + diphosphate = hypoxanthine + 5-phospho-alpha-D-ribose 1-diphosphate [RHEA:17973]
Step 1 of 1: hypoxanthine phosphoribosyltransferase (EC 2.4.2.8). Genes: ENSGAGG00000002572.1 (A0A452GN91)
  IMP + diphosphate = hypoxanthine + 5-phospho-alpha-D-ribose 1-diphosphate [RHEA:17973]
  GMP + diphosphate = guanine + 5-phospho-alpha-D-ribose 1-diphosphate [RHEA:25424]
